Pyridoxal phosphate biosynthesis in Segatella copri DSM 18205

Genome GCF_020735445.1 (Bacteroidota); 6 of 8 orthologous groups present.

- PdxB, 4-phosphoerythronate dehydrogenase (COG1052; EC 1.1.1.290): LK433_RS07770 (WP_040553571.1, 318 aa)
  4-phospho-D-erythronate + NAD(+) = (R)-3-hydroxy-2-oxo-4-phosphooxybutanoate + NADH + H(+)
- dxs, Deoxyxylulose-5-phosphate synthase (COG1154; EC 2.2.1.7): LK433_RS04460 (WP_006849382.1, 630 aa), LK433_RS06270 (WP_006847203.1, 596 aa)
  D-glyceraldehyde 3-phosphate + pyruvate + H(+) = 1-deoxy-D-xylulose 5-phosphate + CO2
- pdxA, 4-hydroxy-L-threonine phosphate dehydrogenase PdxA (COG1995; EC 1.1.1.262): LK433_RS12065 (WP_006846341.1, 365 aa)
  4-(phosphooxy)-L-threonine + NAD(+) = 3-amino-2-oxopropyl phosphate + CO2 + NADH
- pdxK, Pyridoxal/pyridoxine/pyridoxamine kinase (COG2240; EC 2.7.1.35): LK433_RS08080 (WP_006849324.1, 273 aa)
  pyridoxal + ATP = pyridoxal 5'-phosphate + ADP + H(+)
- SNZ1, Pyridoxal 5'-phosphate synthase subunit PdxS (COG0214; EC 4.3.3.6): LK433_RS00970 (WP_006847583.1, 291 aa)
  aldehydo-D-ribose 5-phosphate + D-glyceraldehyde 3-phosphate + L-glutamine = pyridoxal 5'-phosphate + L-glutamate + phosphate + 3 H2O + H(+)
- SNZ2, Pyridoxal 5'-phosphate synthase subunit PdxT (glutamine amidotransferase) (COG0311; EC 4.3.3.6): LK433_RS00965 (WP_006847582.1, 189 aa)
  aldehydo-D-ribose 5-phosphate + D-glyceraldehyde 3-phosphate + L-glutamine = pyridoxal 5'-phosphate + L-glutamate + phosphate + 3 H2O + H(+)
Not found in this genome: pdxJ (COG0854), pdxH (COG0259)
